MapMan bin: Protein translocation > nucleus > nucleocytoplasmic transport > cargo receptor activities > export karyopherin (XPO7)
Species: Capsicum annuum
Database: MapMan bin assignment (PLAZA 5.0)
Identifier: 23.5.1.2.14
Parent bin: Protein translocation > nucleus > nucleocytoplasmic transport > cargo receptor activities

Genes assigned to this bin (1):
- CAN.G114.9
